KDO(2)-lipid A biosynthesis in Sphingopyxis indica

Class: Glycolipid biosynthesis. Proteins placed by automatic annotation (unreviewed entries).

Other members. Genes: acpP (SAMN06295955_105108, A0A239HDJ5)
